UMP biosynthesis via de novo pathway in Clostridium sartagoforme AAU1

Class: Pyrimidine metabolism. Proteins placed by automatic annotation (unreviewed entries).

Sub-pathway: (S)-dihydroorotate from bicarbonate
Step 1 of 3: carbamoyl-phosphate synthase (glutamine-hydrolyzing) (EC 6.3.5.5); glutaminase (EC 3.5.1.2). Genes: carA (A500_07736, R9CC18)
  hydrogencarbonate + L-glutamine + 2 ATP + H2O = carbamoyl phosphate + L-glutamate + 2 ADP + phosphate + 2 H(+) [RHEA:18633]
  L-glutamine + H2O = L-glutamate + NH4(+) [RHEA:15889]
Step 1 of 3: carbamoyl-phosphate synthase (glutamine-hydrolyzing) (EC 6.3.5.5); carbamoyl-phosphate synthase (ammonia) (EC 6.3.4.16). Genes: carB (A500_07731, R9CB24)
  hydrogencarbonate + L-glutamine + 2 ATP + H2O = carbamoyl phosphate + L-glutamate + 2 ADP + phosphate + 2 H(+) [RHEA:18633]
  hydrogencarbonate + NH4(+) + 2 ATP = carbamoyl phosphate + 2 ADP + phosphate + 2 H(+) [RHEA:18029]
Step 2 of 3: aspartate carbamoyltransferase (EC 2.1.3.2). Genes: pyrB (A500_15995, R9BVB3)
  carbamoyl phosphate + L-aspartate = N-carbamoyl-L-aspartate + phosphate + H(+) [RHEA:20013]
Step 3 of 3: dihydroorotase (EC 3.5.2.3). Genes: pyrC (A500_15985, R9BUA0)
  (S)-dihydroorotate + H2O = N-carbamoyl-L-aspartate + H(+) [RHEA:24296]

Sub-pathway: orotate from (S)-dihydroorotate (NAD(+) route)
Step 1 of 1: dihydroorotate dehydrogenase (NAD(+)) (EC 1.3.1.14). Genes: pyrD (A500_15970, R9BVA6)
  (S)-dihydroorotate + NAD(+) = orotate + NADH + H(+) [RHEA:13513]
  (S)-dihydroorotate + A = orotate + AH2 [RHEA:18073]

Sub-pathway: UMP from orotate
Step 1 of 2: orotate phosphoribosyltransferase (EC 2.4.2.10). Genes: pyrE (A500_16210, R9BU48)
  orotidine 5'-phosphate + diphosphate = orotate + 5-phospho-alpha-D-ribose 1-diphosphate [RHEA:10380]
Step 2 of 2: orotidine-5'-phosphate decarboxylase (EC 4.1.1.23). Genes: pyrF (A500_15980, R9BUE8)
  orotidine 5'-phosphate + H(+) = UMP + CO2 [RHEA:11596]

Not placed at a step:
Other members. Genes: pyrK (A500_15975, R9C095)
